Pathway: Cobalamin transport and metabolism - Streptomyces parvulus
KEGG pathway spav04980
Organism: Streptomyces parvulus (Prokaryotes > Bacteria > Actinomycetota > Streptomyces)
The steps and any description are KEGG's general ones. This genome's genes are matched to them by orthology.
Class: Organismal Systems > Digestive system

[Interactions and regulation (reference wiring, genes placed by orthology)]
- Spa2297_22730 [MMAB] activates Cob(II)alamin by binding.
- Cobamide coenzyme binds Spa2297_22825 [MMAA].

[Genes]
- Spa2297_22730: ATP:cob(I)alamin adenosyltransferase [K00798; EC 2.5.1.17]
- Spa2297_22825: transporter [K07588; EC 3.6.5.-]
- Spa2297_06435: methionine synthase [K00548; EC 2.1.1.13]
